EMBL GEMs Massilia namucuonensis CGMCC 1 11014: Alanine and Aspartate Metabolism
Organism: Massilia namucuonensis CGMCC 1 11014
11 reactions and 16 genes.
The model file names no subsystems; reactions are grouped by the subsystem or pathway that their identifiers have in BiGG, VMH, KEGG or MetaCyc, so a group may be only a fragment of its pathway.

1. Alanine racemase, EC 5.1.1.1
   L-Alanine <-> D-Alanine  (cytosol)
   Genes: WP_093561104.1

2. D-Amino acid dehydrogenase, EC 1.4.99.1
   D-Alanine + FAD + H2O -> FADH2 + Ammonium + Pyruvate  (cytosol)
   Genes: WP_093554650.1

3. L-alanine transaminase, EC 2.6.1.2
   2-Oxoglutarate + L-Alanine <-> L-Glutamate + Pyruvate  (cytosol)
   Genes: WP_093554669.1 or WP_093555756.1 or WP_093558178.1

4. Aspartate transaminase, EC 2.6.1.1
   2-Oxoglutarate + L-Aspartate <-> L-Glutamate + Oxaloacetate  (cytosol)
   Genes: WP_093554669.1 or WP_093555756.1 or WP_093555967.1 or WP_093556985.1 or WP_093557733.1

5. E L-alanine-alpha-keto acid aminotransferase, EC 2.6.1.12
   L-Alanine + Oxaloacetate <-> L-Aspartate + Pyruvate  (cytosol)
   Genes: WP_093557921.1

6. Asparagine synthase (glutamine-hydrolysing), EC 6.3.5.4
   L-Aspartate + ATP + L-Glutamine + H2O -> AMP + L-Asparagine + L-Glutamate + H+ + Diphosphate  (cytosol)
   Genes: WP_093554268.1

7. L-asparaginase, EC 3.5.1.38
   L-Asparagine + H2O -> L-Aspartate + Ammonium  (cytosol)
   Genes: WP_093556733.1 or WP_093557632.1 or WP_093560873.1

8. L-aspartate oxidase, EC 1.4.3.2
   L-Aspartate + H2O + O2 -> Hydrogen peroxide + Ammonium + Oxaloacetate  (cytosol)
   Genes: WP_093554948.1

9. L-aspartase, EC 4.3.1.1
   L-Aspartate -> Fumarate + Ammonium  (cytosol)
   Genes: WP_093552840.1

10. Aspartate semialdehyde dehydrogenase  irreversible, EC 1.2.1.11
   4-Phospho-L-aspartate + H+ + NADPH -> L-Aspartate 4-semialdehyde + NADP+ + Phosphate  (cytosol)
   Genes: WP_093555846.1

11. L-asparaginase, EC 3.5.1.38
   L-Asparagine + H2O -> L-Aspartate + Ammonium  (periplasm)
   Genes: WP_093556733.1